# Protein modification > lipidation > glycophosphatidylinositol (GPI) anchor addition > GPI pre-assembly > GPI N-acetylglucosamine transferase complex

Organism: Solanum lycopersicum
Source: MapMan bin assignment (MapMan store resource 539)

Protein modification > lipidation > glycophosphatidylinositol (GPI) anchor addition > GPI pre-assembly > GPI N-acetylglucosamine transferase complex > component PIG-A (1):
LOC101245572

Protein modification > lipidation > glycophosphatidylinositol (GPI) anchor addition > GPI pre-assembly > GPI N-acetylglucosamine transferase complex > component PIG-C (1):
- Solyc02g081610

Protein modification > lipidation > glycophosphatidylinositol (GPI) anchor addition > GPI pre-assembly > GPI N-acetylglucosamine transferase complex > component PIG-H (1):
LOC101252969

Protein modification > lipidation > glycophosphatidylinositol (GPI) anchor addition > GPI pre-assembly > GPI N-acetylglucosamine transferase complex > component PIG-P (1):
LOC101246235

Protein modification > lipidation > glycophosphatidylinositol (GPI) anchor addition > GPI pre-assembly > GPI N-acetylglucosamine transferase complex > component PIG-Q (1):
LOC101253473

Protein modification > lipidation > glycophosphatidylinositol (GPI) anchor addition > GPI pre-assembly > GPI N-acetylglucosamine transferase complex > component PIG-Y (1):
LOC101250557

Identifier: 18.3.4.1.1
Parent bin: Protein modification > lipidation > glycophosphatidylinositol (GPI) anchor addition > GPI pre-assembly
Child terms with annotated genes: Protein modification > lipidation > glycophosphatidylinositol (GPI) anchor addition > GPI pre-assembly > GPI N-acetylglucosamine transferase complex > component PIG-A (1); Protein modification > lipidation > glycophosphatidylinositol (GPI) anchor addition > GPI pre-assembly > GPI N-acetylglucosamine transferase complex > component PIG-C (1); Protein modification > lipidation > glycophosphatidylinositol (GPI) anchor addition > GPI pre-assembly > GPI N-acetylglucosamine transferase complex > component PIG-H (1); Protein modification > lipidation > glycophosphatidylinositol (GPI) anchor addition > GPI pre-assembly > GPI N-acetylglucosamine transferase complex > component PIG-P (1); Protein modification > lipidation > glycophosphatidylinositol (GPI) anchor addition > GPI pre-assembly > GPI N-acetylglucosamine transferase complex > component PIG-Q (1); Protein modification > lipidation > glycophosphatidylinositol (GPI) anchor addition > GPI pre-assembly > GPI N-acetylglucosamine transferase complex > component PIG-Y (1)
